Organism: Mus musculus (translated from human by orthology)
Evidence: text mining, prediction, high-throughput screens or automatic expansion of pathway diagrams; not curated as such by hand

Text-mined or predicted regulation:
1. Nfat5 (Nuclear factor of activated T-cells 5) induces transcription of [this gene product] [ExTRI, GEREDB; PMID 10995747, 24459497]
2. Klf12 (Krueppel-like factor 12) induces transcription of [this gene product] [ExTRI, GEREDB; PMID 16615998]
3. Transcription factors without a cited paper, each regulates transcription of [this gene product]: Cdx2, Eomes, Pdx1, Smad4 [ReMap, DoRothEA confidence D]; Ctcf, Egr1, Esr1, Ets1, Fos, Foxa1, Gata3, Hnf4a, Runx1, Stat1, Tfap2c, Vdr [PAZAR, DoRothEA confidence D]; Gata2 [HOCOMOCO, JASPAR, PAZAR, DoRothEA confidence C]; Sox2 [HOCOMOCO, PAZAR, DoRothEA confidence C]

Target: Slc14a2
Identifier: G5E849